CCM2: predicted functional interactions
Reactome functional interaction network. Organism: Homo sapiens.

- CCM2 has a predicted functional interaction (classifier score) with ITGB1BP1 (0.88), KRIT1 (0.92).